Pathway: Folate biosynthesis - Methylogaea oryzae
KEGG pathway moz00790
Organism: Methylogaea oryzae (Prokaryotes > Bacteria > other Gammaproteobacteria > Methylogaea)
The steps and any description are KEGG's general ones. This genome's genes are matched to them by orthology.
Only part of this genome's gene assignments is listed here.
Class: Metabolism > Metabolism of cofactors and vitamins

PreQ1 biosynthesis, GTP => 7-Aminomethyl-7-deazaguanine (module M00988, complete in this genome):
1. GTP => Formamidopyrimidine nucleoside triphosphate. GTP + H2O <=> Formamidopyrimidine nucleoside triphosphate (R00428, EC 3.5.4.16). Catalysed by GTP cyclohydrolase IA: folE2_1 (MoryE10_17780); GTP cyclohydrolase IB: folE2_2 (MoryE10_27790).
2. Formamidopyrimidine nucleoside triphosphate => 2,5-Diaminopyrimidine nucleoside triphosphate. Formamidopyrimidine nucleoside triphosphate + H2O <=> 2,5-Diaminopyrimidine nucleoside triphosphate + Formate (R05046, EC 3.5.4.16). Catalysed by GTP cyclohydrolase IA: folE2_1; GTP cyclohydrolase IB: folE2_2.
3. 2,5-Diaminopyrimidine nucleoside triphosphate <=> 2,5-Diamino-6-(5'-triphosphoryl-3',4'-trihydroxy-2'-oxopentyl)-amino-4-oxopyrimidine (R05048, EC 3.5.4.16). Catalysed by GTP cyclohydrolase IA: folE2_1; GTP cyclohydrolase IB: folE2_2.
4. 2,5-Diamino-6-(5'-triphosphoryl-3',4'-trihydroxy-2'-oxopentyl)-amino-4-oxopyrimidine => 7,8-Dihydroneopterin 3'-triphosphate. 7,8-Dihydroneopterin 3'-triphosphate + H2O <=> 2,5-Diamino-6-(5'-triphosphoryl-3',4'-trihydroxy-2'-oxopentyl)-amino-4-oxopyrimidine (R04639, EC 3.5.4.16). Catalysed by GTP cyclohydrolase IA: folE2_1; GTP cyclohydrolase IB: folE2_2.
5. 7,8-Dihydroneopterin 3'-triphosphate => 6-Carboxy-5,6,7,8-tetrahydropterin. 7,8-Dihydroneopterin 3'-triphosphate + H2O <=> 6-Carboxy-5,6,7,8-tetrahydropterin + Acetaldehyde + Triphosphate (R09959, EC 4.1.2.50). Catalysed by 6-pyruvoyltetrahydropterin/6-carboxytetrahydropterin synthase: queD (MoryE10_10530).
6. 6-Carboxy-5,6,7,8-tetrahydropterin => 7-Carboxy-7-carbaguanine. 6-Carboxy-5,6,7,8-tetrahydropterin <=> 7-Carboxy-7-carbaguanine + Ammonia (R10002, EC 4.3.99.3). Catalysed by 7-carboxy-7-deazaguanine synthase: queE (MoryE10_18190).
7. 7-Carboxy-7-carbaguanine => 7-Cyano-7-carbaguanine. 2 ATP + Ammonia + 7-Carboxy-7-carbaguanine <=> 2 AMP + 2 Diphosphate + 7-Cyano-7-carbaguanine (R09978, EC 6.3.4.20). Catalysed by 7-cyano-7-deazaguanine synthase: queC (MoryE10_18180).
8. 7-Cyano-7-carbaguanine => 7-Aminomethyl-7-carbaguanine. 7-Aminomethyl-7-carbaguanine + 2 NADP+ <=> 7-Cyano-7-carbaguanine + 2 NADPH + 2 H+ (R07605, EC 1.7.1.13). Catalysed by 7-cyano-7-deazaguanine reductase: queF (MoryE10_16350).

Tetrahydrofolate biosynthesis, GTP => THF (module M00126, partly present):
1. GTP => Formamidopyrimidine nucleoside triphosphate. Reaction R00428 (folE2_1, folE2_2), as in step 1 of module M00988.
2. Formamidopyrimidine nucleoside triphosphate => 2,5-Diaminopyrimidine nucleoside triphosphate. Reaction R05046 (folE2_1, folE2_2), as in step 2 of module M00988.
3. 2,5-Diaminopyrimidine nucleoside triphosphate => 2,5-Diamino-6-(5'-triphosphoryl-3',4'-trihydroxy-2'-oxopentyl)-amino-4-oxopyrimidine. Reaction R05048 (folE2_1, folE2_2), as in step 3 of module M00988.
4. 2,5-Diamino-6-(5'-triphosphoryl-3',4'-trihydroxy-2'-oxopentyl)-amino-4-oxopyrimidine => 7,8-Dihydroneopterin 3'-triphosphate. Reaction R04639 (folE2_1, folE2_2), as in step 4 of module M00988.
5. 7,8-Dihydroneopterin 3'-triphosphate => Dihydroneopterin phosphate. Reaction R04638.
6. Dihydroneopterin phosphate => 7,8-Dihydroneopterin. Reaction R04621.
* Alternative to steps 5-6: 7,8-Dihydroneopterin 3'-triphosphate => 7,8-Dihydroneopterin. 7,8-Dihydroneopterin 3'-triphosphate + 3 H2O <=> 7,8-Dihydroneopterin + 3 Orthophosphate (R04620, EC 3.1.3.1). Catalysed by alkaline phosphatase D: MoryE10_04770.
7. 7,8-Dihydroneopterin => 6-(Hydroxymethyl)-7,8-dihydropterin. 7,8-Dihydroneopterin <=> Glycolaldehyde + 6-(Hydroxymethyl)-7,8-dihydropterin (R03504, EC 4.1.2.25). Catalysed by 7,8-dihydroneopterin aldolase/epimerase/oxygenase: folB (MoryE10_31910).
8. 6-(Hydroxymethyl)-7,8-dihydropterin => 6-Hydroxymethyl-7,8-dihydropterin diphosphate. ATP + 6-(Hydroxymethyl)-7,8-dihydropterin <=> AMP + 6-Hydroxymethyl-7,8-dihydropterin diphosphate (R03503, EC 2.7.6.3). Catalysed by 2-amino-4-hydroxy-6-hydroxymethyldihydropteridine diphosphokinase: folK-1 (MoryE10_10150), folK-2 (MoryE10_31920).
9. From the product of step 7: 6-(Hydroxymethyl)-7,8-dihydropterin => Dihydropteroate. Reaction R03066.
10. From the product of step 8: 6-Hydroxymethyl-7,8-dihydropterin diphosphate => Dihydropteroate. Reaction R03067.
11. Dihydropteroate => Dihydrofolate. ATP + Dihydropteroate + L-Glutamate <=> ADP + Orthophosphate + Dihydrofolate (R02237, EC 6.3.2.12, 6.3.2.17). Catalysed by dihydrofolate synthase / folylpolyglutamate synthase: MoryE10_16290.
12. Dihydrofolate <=> Tetrahydrofolate. Tetrahydrofolate + NAD+ <=> Dihydrofolate + NADH + H+ (R00936, EC 1.5.1.3). Catalysed by dihydrofolate reductase: folA (MoryE10_00070). Alternatively: Tetrahydrofolate + NADP+ <=> Dihydrofolate + NADPH + H+ (R00939, EC 1.5.1.3). Catalysed by dihydrofolate reductase: folA.

Molybdenum cofactor biosynthesis, GTP => molybdenum cofactor (module M00880, partly present):
1. GTP => (8S)-3',8-Cyclo-7,8-dihydroguanosine 5'-triphosphate. GTP + S-Adenosyl-L-methionine + Reduced acceptor <=> (8S)-3',8-Cyclo-7,8-dihydroguanosine 5'-triphosphate + 5'-Deoxyadenosine + L-Methionine + Acceptor (R09394, EC 4.1.99.22). Catalysed by GTP 3',8-cyclase: moaA (MoryE10_06510).
2. (8S)-3',8-Cyclo-7,8-dihydroguanosine 5'-triphosphate => Precursor Z. (8S)-3',8-Cyclo-7,8-dihydroguanosine 5'-triphosphate + H2O <=> Precursor Z + Diphosphate (R11372, EC 4.6.1.17). Catalysed by cyclic pyranopterin monophosphate synthase: moaC (MoryE10_33600).
3. Precursor Z => Molybdopterin. Precursor Z + 2 Thiocarboxy-[sulfur-carrier protein] <=> Molybdopterin + 2 Sulfur-carrier protein (R09395, EC 2.8.1.12). Catalysed by molybdopterin synthase catalytic subunit: moaE (MoryE10_05490).
4. Molybdopterin => Adenylated molybdopterin. Reaction R09726.
5. Adenylated molybdopterin => Molybdoenzyme molybdenum cofactor. Adenylated molybdopterin + Molybdate <=> Molybdoenzyme molybdenum cofactor + AMP + H2O (R09735, EC 2.10.1.1). Catalysed by molybdopterin molybdotransferase: moeA (MoryE10_14580).

Further reactions:
* GTP => 2,5-Diamino-6-(5-phospho-D-ribosylamino)pyrimidin-4(3H)-one. GTP + 4 H2O <=> Formate + 2,5-Diamino-6-(5-phospho-D-ribosylamino)pyrimidin-4(3H)-one + 2 Orthophosphate (R00425, EC 3.5.4.25). Catalysed by 3,4-dihydroxy 2-butanone 4-phosphate synthase / GTP cyclohydrolase II: ribB (MoryE10_12770).
* 7,8-Dihydroneopterin 3'-triphosphate => 6-Pyruvoyltetrahydropterin. 7,8-Dihydroneopterin 3'-triphosphate <=> 6-Pyruvoyltetrahydropterin + Triphosphate (R04286, EC 4.2.3.12). Catalysed by 6-pyruvoyltetrahydropterin/6-carboxytetrahydropterin synthase: queD.
* 7,8-Dihydroneopterin => 7,8-Dihydroxanthopterin. 7,8-Dihydroneopterin + Oxygen <=> 7,8-Dihydroxanthopterin + Formate + Glycolaldehyde (R11037, EC 1.13.11.81). Catalysed by 7,8-dihydroneopterin aldolase/epimerase/oxygenase: folB.
* 7,8-Dihydroneopterin <=> 7,8-Dihydromonapterin (R11073, EC 5.1.99.8). Catalysed by 7,8-dihydroneopterin aldolase/epimerase/oxygenase: folB.
* Dihydrofolate <=> Folate. Dihydrofolate + NAD+ <=> Folate + NADH + H+ (R02235, EC 1.5.1.3). Catalysed by dihydrofolate reductase: folA.
* Folate => Tetrahydrofolate. Tetrahydrofolate + 2 NAD+ <=> Folate + 2 NADH + 2 H+ (R00937, EC 1.5.1.3). Catalysed by dihydrofolate reductase: folA.
* Tetrahydrofolate <=> THF-L-glutamate. ATP + Tetrahydrofolate + L-Glutamate <=> ADP + Orthophosphate + THF-L-glutamate (R00942, EC 6.3.2.17). Catalysed by dihydrofolate synthase / folylpolyglutamate synthase: MoryE10_16290.
* Folate => Tetrahydrofolate. Tetrahydrofolate + 2 NADP+ <=> Folate + 2 NADPH + 2 H+ (R00940, EC 1.5.1.3). Catalysed by dihydrofolate reductase: folA.
* Dihydrofolate <=> Folate. Dihydrofolate + NADP+ <=> Folate + NADPH + H+ (R02236, EC 1.5.1.3). Catalysed by dihydrofolate reductase: folA.
* 4a-Hydroxytetrahydrobiopterin => Dihydrobiopterin. 4a-Hydroxytetrahydrobiopterin <=> Dihydrobiopterin + H2O (R04734, EC 4.2.1.96). Catalysed by 4a-hydroxytetrahydrobiopterin dehydratase: MoryE10_01450.
* 7,8-Dihydrobiopterin => Tetrahydrobiopterin. Tetrahydrobiopterin + NADP+ <=> 7,8-Dihydrobiopterin + NADPH + H+ (R11765, EC 1.5.1.3, 1.5.1.33). Catalysed by dihydrofolate reductase: folA; pteridine reductase: ptr1 (MoryE10_31930).
* Molybdoenzyme molybdenum cofactor => Guanylyl molybdenum cofactor. Molybdoenzyme molybdenum cofactor + GTP <=> Guanylyl molybdenum cofactor + Diphosphate (R11581, EC 2.7.7.77). Catalysed by molybdenum cofactor guanylyltransferase: mobA (MoryE10_24020).
* 4-Amino-4-deoxychorismate => 4-Aminobenzoate. 4-Amino-4-deoxychorismate <=> 4-Aminobenzoate + Pyruvate (R05553, EC 4.1.3.38). Catalysed by 4-amino-4-deoxychorismate lyase: pabC (MoryE10_05950).
* Biopterin => Tetrahydrobiopterin. Tetrahydrobiopterin + 2 NADP+ <=> Biopterin + 2 NADPH + 2 H+ (R01812, EC 1.5.1.33). Catalysed by pteridine reductase: ptr1.
* 5-Phospho-alpha-D-ribose 1-diphosphate + 4-Hydroxybenzoate => 4-(beta-D-Ribofuranosyl)phenol 5'-phosphate. 5-Phospho-alpha-D-ribose 1-diphosphate + 4-Hydroxybenzoate <=> 4-(beta-D-Ribofuranosyl)phenol 5'-phosphate + CO2 + Diphosphate (R11102, EC 2.4.2.54). Catalysed by beta-ribofuranosylaminobenzene 5'-phosphate synthase: MoryE10_28910.
* Biopterin => 7,8-Dihydrobiopterin. 7,8-Dihydrobiopterin + NADP+ <=> Biopterin + NADPH + H+ (R12644, EC 1.5.1.33). Catalysed by pteridine reductase: ptr1.
* THF-polyglutamate <=> THF-polyglutamate. ATP + THF-polyglutamate(n) + L-Glutamate <=> ADP + Orthophosphate + THF-polyglutamate(n+1) (R04241, EC 6.3.2.17). Catalysed by dihydrofolate synthase / folylpolyglutamate synthase: MoryE10_16290.

Modules complete in this genome:
* PreQ1 biosynthesis, GTP => 7-Aminomethyl-7-deazaguanine (M00988)
